One subsystem of AGORA2 Lachnospiraceae nov ERR2230113, a genome-scale metabolic model of Lachnospiraceae nov ERR2230113, version 2.01: 14 reactions and 20 genes.
Reactions are grouped by the subsystem they have in other AGORA2 strains.

- Maltose + maltotriose => D-glucose + Maltotetraose in the cytoplasm. Amylomaltase (maltotriose) (EC 2.4.1.25), encoded by ERR2230113.contigs.RAST.CDS.5333 or ERR2230113.contigs.RAST.CDS.1654.
- H2O + alpha-Methyl-D-glucoside <=> D-glucose + methanol in the cytoplasm. beta-glucosidase (methyl-alpha-D-glucoside) (EC 3.2.1.21), encoded by ERR2230113.contigs.RAST.CDS.2290 or ERR2230113.contigs.RAST.CDS.1100.
- H2O + beta-Methylglucoside <=> D-glucose + methanol in the cytoplasm. beta-glucosidase (EC 3.2.1.21), encoded by ERR2230113.contigs.RAST.CDS.1100 or ERR2230113.contigs.RAST.CDS.2290.
- Maltose + Maltotetraose => D-glucose + maltopentaose in the cytoplasm. Amylomaltase (maltotetraose) (EC 2.4.1.25), encoded by ERR2230113.contigs.RAST.CDS.1654 or ERR2230113.contigs.RAST.CDS.5333.
- Maltose + maltopentaose => D-glucose + Maltohexaose in the cytoplasm. Amylomaltase (maltopentaose) (EC 2.4.1.25), encoded by ERR2230113.contigs.RAST.CDS.5333 or ERR2230113.contigs.RAST.CDS.1654.
- Maltose + Maltohexaose => D-glucose + maltoheptaose in the cytoplasm. Amylomaltase (maltohexaose) (EC 2.4.1.25), encoded by ERR2230113.contigs.RAST.CDS.5333 or ERR2230113.contigs.RAST.CDS.1654.
- cellobiose + H2O => 2 D-glucose in the cytoplasm. 1,4-beta-D-Glucan glucohydrolase (EC 3.2.1.21), encoded by ERR2230113.contigs.RAST.CDS.1100 or ERR2230113.contigs.RAST.CDS.2290.
- H2O + Sucrose 6-phosphate => D-Fructose + D-Glucose 6-phosphate in the cytoplasm. beta-fructofuranosidase (EC 3.2.1.26), encoded by ERR2230113.contigs.RAST.CDS.4636 or ERR2230113.contigs.RAST.CDS.5062 or ERR2230113.contigs.RAST.CDS.2877 or ERR2230113.contigs.RAST.CDS.3000 or ERR2230113.contigs.RAST.CDS.3577 or ERR2230113.contigs.RAST.CDS.1602 or ERR2230113.contigs.RAST.CDS.3604 or ERR2230113.contigs.RAST.CDS.4635.
- ADP alpha-D-glucoside(2-) => ADP + Glycogen + H+ in the cytoplasm. glycogen synthase (ADPGlc) (EC 2.4.1.21), encoded by ERR2230113.contigs.RAST.CDS.792.
- Glycogen + phosphate => D-Glucose 1-phosphate in the cytoplasm. glycogen phosphorylase, encoded by ERR2230113.contigs.RAST.CDS.4563 or ERR2230113.contigs.RAST.CDS.5330.
- CTP + D-Glucose 1-phosphate + H+ <=> CDPglucose + Diphosphate in the cytoplasm. Glucose-1-phosphate cytidylyltransferase (EC 2.7.7.33), encoded by ERR2230113.contigs.RAST.CDS.5213.
- H2O + Maltose => 2 D-glucose in the cytoplasm. Alpha-Glucosidase (EC 3.2.1.20), encoded by ERR2230113.contigs.RAST.CDS.5481.
- Acetyl-CoA + Maltose <=> Acetyl-maltose + CoA in the cytoplasm. maltose O-acetyltransferase (EC 2.3.1.79), encoded by ERR2230113.contigs.RAST.CDS.1020 or ERR2230113.contigs.RAST.CDS.4244.
- H2O + alpha,alpha-Trehalose 6-phosphate => D-Glucose 6-phosphate + D-glucose in the cytoplasm. trehalose-6-phosphate hydrolase (EC 3.2.1.93), encoded by ERR2230113.contigs.RAST.CDS.5170.

Subsystem: Starch and sucrose metabolism